# Apoptosis - fly - Hermetia illucens (black soldier fly)
KEGG pathway his04214
Organism: Hermetia illucens (black soldier fly) (Eukaryotes > Animals > Insects > Diptera)
Projected from a reference pathway through KEGG orthologs, so not all of it need apply to this organism.
Class: Cellular Processes > Cell growth and death

Interactions and regulation (reference wiring, genes placed by orthology)
- Key: -> activation, -| inhibition, => induced expression, =| repressed expression, --- binding, -+- dissociation, ..> indirect effect, -/- lost interaction, ... state change.
- usp/119654354 [NR1H1] => br; Eip93F
- Eip93F => Decay/Drice/119661317 [CASP7]
- br => Decay/Drice/119661317 [CASP7]
- Debcl -| Buffy
- Buffy -| the complex of Drp1 + Debcl
- Decay/Drice/119661317 [CASP7] -| bic/119649371 [EGD1]; 119660785 [LMNB]; eIF5; Parp1
- Egfr -> Ras85D
- Ras85D -> 119656159 [BRAF]
- 119656159 [BRAF] -> 119651744 [ERK]
- Traf4 -> Ask1
- Ask1 -> bsk (indirect effect)
- bsk -> Jra (phosphorylation)
- Jra => puc
- puc -| bsk
- egr -> wgn
- wgn -> Traf6
- Traf6 -> Tak1
- Tak1 -> 119653405 [MAP2K7] (phosphorylation)
- 119653405 [MAP2K7] -> bsk (phosphorylation)

Genes
- 119654354: ecdysone receptor isoform X1 [K14034]
- usp (119653831): protein ultraspiracle isoform X1 [K14030]
- br (119658257): broad-complex core protein isoform X1 [K02174]
- Eip93F (119657514): mushroom body large-type Kenyon cell-specific protein 1 isoform X1 [K20015]
- Decay (119651483): caspase-1 isoform X1 [K04397; EC 3.4.22.60]
- Drice (119660792): caspase [K04397; EC 3.4.22.60]
- 119661317: caspase-like [K04397; EC 3.4.22.60]
- Debcl (119655648): bcl-2-related ovarian killer protein homolog B isoform X1 [K02561]
- Buffy (119655452): bcl-2-related ovarian killer protein [K20017]
- Drp1 (119653031): dynamin-1-like protein isoform X1 [K17065; EC 3.6.5.5]
- Marf (119653855): transmembrane GTPase Marf isoform X1 [K06030; EC 3.6.5.-]
- 119661102: cytochrome c-2 [K08738]
- 119657954: translocator protein [K05770]
- AIF (119661318): putative apoptosis-inducing factor 1, mitochondrial isoform X1 [K04727; EC 1.-.-.-]
- Miro (119650014): mitochondrial Rho GTPase isoform X1 [K07870; EC 3.6.5.-]
- Bruce (119660206): baculoviral IAP repeat-containing protein 6 [K10586; EC 2.3.2.23]
- Prx4 (119649161): peroxiredoxin-1 [K03386; EC 1.11.1.24]
- 119659003: eukaryotic translation initiation factor 2-alpha kinase-like [K08860; EC 2.7.11.1]
- 119650663: serine protease HTRA2, mitochondrial-like isoform X1 [K08669; EC 3.4.21.108]
- 119650665: serine protease HTRA2, mitochondrial-like [K08669; EC 3.4.21.108]
- 119653370: serine protease HTRA2, mitochondrial-like [K08669; EC 3.4.21.108]
- 119649371: transcription factor BTF3 homolog 4-like [K01527]
- bic (119659686): transcription factor BTF3 homolog 4 [K01527]
- eIF5 (119656180): eukaryotic translation initiation factor 5 [K03262]
- 119660785: lamin Dm0-like isoform X1 [K07611]
- Parp1 (119658826): poly [ADP-ribose] polymerase [K24070; EC 2.4.2.30]
- Egfr (119646962): epidermal growth factor receptor isoform X1 [K04361; EC 2.7.10.1]
- Ras85D (119658733): ras-like protein 1 [K07827]
- 119656159: raf homolog serine/threonine-protein kinase Raf isoform X1 [K04365; EC 2.7.11.1]
- 119651744: mitogen-activated protein kinase ERK-A isoform X1 [K04371; EC 2.7.11.24]
- hpo (119646297): serine/threonine-protein kinase 3 [K04412]
- wts (119650571): serine/threonine-protein kinase Warts [K08791; EC 2.7.11.1]
- Traf4 (119661701): TNF receptor-associated factor 4 isoform X1 [K09848]
- Ask1 (119649648): mitogen-activated protein kinase kinase kinase 15 isoform X1 [K04426; EC 2.7.11.25]
- egr (119659396): protein eiger isoform X1 [K16678]
- wgn (119658362): tumor necrosis factor receptor superfamily member wengen [K16679]
- Traf6 (119654244): TNF receptor-associated factor 6 [K03175; EC 2.3.2.27]
- Tak1 (119657657): mitogen-activated protein kinase kinase kinase 7 [K04427; EC 2.7.11.25]
- 119653405: dual specificity mitogen-activated protein kinase kinase hemipterous-like [K04431; EC 2.7.12.2]
- bsk (119647241): stress-activated protein kinase JNK isoform X1 [K04440; EC 2.7.11.24]
- Jra (119646883): transcription factor AP-1 isoform X1 [K04448]
- puc (119650872): dual specificity protein phosphatase 10 [K20216; EC 3.1.3.16, 3.1.3.48]
